Organism: Trichophyton tonsurans CBS 112818. Proteins placed by automatic annotation (unreviewed entries).

Other members. Genes: TESG_00712 (F2RPA3), TESG_01409 (F2RRG9), TESG_03034 (F2RW59), TESG_03327 (F2RX14)

Pathway: oxidative phosphorylation (energy metabolism) in Trichophyton tonsurans CBS 112818.
